Organism: Anthoceros agrestis
Source: MapMan bin assignment (PLAZA 5.0)

Component (1):
AagrBONN_evm.TU.Sc2ySwM_228.613

Component (1):
AagrBONN_evm.TU.Sc2ySwM_228.2883

Component (1):
AagrBONN_evm.TU.Sc2ySwM_344.4983

Component (1):
AagrBONN_evm.TU.Sc2ySwM_117.841

Component (1):
AagrBONN_evm.TU.Sc2ySwM_228.3283

Component (2):
AagrBONN_evm.TU.Sc2ySwM_117.141 AagrBONN_evm.TU.Sc2ySwM_228.1798

MapMan bin: Protein homeostasis > ubiquitin-proteasome system > 26S proteasome > 20S core particle > beta-type components
Identifier: 19.2.5.1.2
Parent bin: Protein homeostasis > ubiquitin-proteasome system > 26S proteasome > 20S core particle
Child terms with annotated genes: Protein homeostasis > ubiquitin-proteasome system > 26S proteasome > 20S core particle > beta-type components > component beta type-1 (1); Protein homeostasis > ubiquitin-proteasome system > 26S proteasome > 20S core particle > beta-type components > component beta type-2 (1); Protein homeostasis > ubiquitin-proteasome system > 26S proteasome > 20S core particle > beta-type components > component beta type-3 (1); Protein homeostasis > ubiquitin-proteasome system > 26S proteasome > 20S core particle > beta-type components > component beta type-5 (1); Protein homeostasis > ubiquitin-proteasome system > 26S proteasome > 20S core particle > beta-type components > component beta type-6 (1); Protein homeostasis > ubiquitin-proteasome system > 26S proteasome > 20S core particle > beta-type components > component beta type-7 (2)
